taurine biosynthesis I in Fistulifera solaris
Subsystem of phaeogem Fistulifera solaris, a genome-scale metabolic model of Fistulifera solaris. It holds 3 reactions and 3 genes.

- dioxygen + L-cysteine => H+ + 3-sulfino-L-alanine in the cytosol. cysteine dioxygenase, encoded by (FisN_15Lh291 and FisN_15Hh291) or (FisN_14Lu372).
- 3-sulfino-L-alanine + H2O + NAD+ => L-cysteate + NADH + H+ in the cytosol. rxn01758, no gene assigned.
- NAD+ + hypotaurine + H2O => taurine + NADH + H+ in the cytosol. hypotaurine:NAD+ oxidoreductase, no gene assigned.